A KEGG organism pathway
Organism: Massilia varians (Prokaryotes > Bacteria > Betaproteobacteria > Massilia)
Genes are placed on KEGG's reference pathway by orthology. The organism may not use every step.

## Reactions
- 5-Oxopentanoate <=> Glutarate. 5-Oxopentanoate + NAD+ + H2O <=> Glutarate + NADH + H+ (R02401, EC 1.2.1.20). Catalysed by succinate-semialdehyde dehydrogenase / glutarate-semialdehyde dehydrogenase: gabD-3 (MasN3_29200), gabD (MasN3_47530).
- Glutarate => Glutaryl-CoA. Glutarate + Succinyl-CoA <=> Glutaryl-CoA + Succinate (R13035, EC 2.8.3.-). Catalysed by glutaryl-CoA transferase: MasN3_15000.
- Glutaryl-CoA => Crotonoyl-CoA. Glutaryl-CoA + Electron-transferring flavoprotein <=> Crotonoyl-CoA + Reduced electron-transferring flavoprotein + CO2 (R02488, EC 1.3.8.6). Catalysed by glutaryl-CoA dehydrogenase: gcdH (MasN3_46610).
- Acetoacetyl-CoA => Acetyl-CoA. 2 Acetyl-CoA <=> CoA + Acetoacetyl-CoA (R00238, EC 2.3.1.9). Catalysed by acetyl-CoA C-acetyltransferase: MasN3_01440, phbA (MasN3_03250).
- [Dihydrolipoyllysine-residue succinyltransferase] S-glutaryldihydrolipoyllysine => Glutaryl-CoA. Glutaryl-CoA + Enzyme N6-(dihydrolipoyl)lysine <=> CoA + [Dihydrolipoyllysine-residue succinyltransferase] S-glutaryldihydrolipoyllysine (R02571, EC 2.3.1.61). Catalysed by 2-oxoglutarate dehydrogenase E2 component (dihydrolipoamide succinyltransferase): sucB (MasN3_37520).
- Enzyme N6-(dihydrolipoyl)lysine => Enzyme N6-(lipoyl)lysine. Enzyme N6-(dihydrolipoyl)lysine + NAD+ <=> Enzyme N6-(lipoyl)lysine + NADH + H+ (R07618, EC 1.8.1.4). Catalysed by dihydrolipoyl dehydrogenase: MasN3_00740, odhL_1 (MasN3_27230), lpdV (MasN3_28420), odhL_2 (MasN3_37500), lpdA (MasN3_42440).
- 4-Trimethylammoniobutanal => 4-Trimethylammoniobutanoate. 4-Trimethylammoniobutanal + NAD+ + H2O <=> 4-Trimethylammoniobutanoate + NADH + H+ (R03283, EC 1.2.1.3). Catalysed by aldehyde dehydrogenase (NAD+): MasN3_13200.

The pathway described above: Lysine degradation - Massilia varians
KEGG pathway mvar00310
Class: Metabolism > Amino acid metabolism
